Pathway: Bacterial chemotaxis - Sphingobacterium multivorum
KEGG pathway smui02030
Organism: Sphingobacterium multivorum (Prokaryotes > Bacteria > Bacteroidota > Sphingobacterium)
Derived from the reference map by orthology, which does not show that the pathway is active here.
Class: Cellular Processes > Cell motility

[Genes]
  I6J00_20915: chemotaxis protein CheB [K03412; EC 3.1.1.61, 3.5.1.44]
  I6J00_02405: protein-glutamate O-methyltransferase CheR [K00575; EC 2.1.1.80]
  I6J00_09580: protein-glutamate O-methyltransferase CheR [K00575; EC 2.1.1.80]
  I6J00_20920: protein-glutamate O-methyltransferase CheR [K00575; EC 2.1.1.80]
  I6J00_25430: OmpA family protein [K02557]
